D-alanine biosynthesis in Yeosuana aromativorans

Class: Amino-acid biosynthesis. Proteins placed by automatic annotation (unreviewed entries).

Sub-pathway: D-alanine from L-alanine
Step 1 of 1: alanine racemase (EC 5.1.1.1). Genes: GCM10007962_06050 (A0A8J3FE81)
  L-alanine = D-alanine [RHEA:20249]
